A KEGG organism pathway
Organism: Novosphingobium humi (Prokaryotes > Bacteria > Alphaproteobacteria > Novosphingobium)
The steps and any description are KEGG's general ones. This genome's genes are matched to them by orthology.
Only part of this genome's gene assignments is listed here.

[Genes]
* PQ457_02385: peptidylprolyl isomerase [K03767; EC 5.2.1.8]

The pathway described above: Viral life cycle - HIV-1 - Novosphingobium humi
KEGG pathway nhum03250
Class: Genetic Information Processing > Information processing in viruses
